A KEGG organism pathway
Organism: Acetobacter senegalensis (Prokaryotes > Bacteria > Alphaproteobacteria > Acetobacter)
The steps and any description are KEGG's general ones. This genome's genes are matched to them by orthology.

## Reaction sequence 1
1. Oxaloacetate => Phosphoenolpyruvate. ATP + Oxaloacetate <=> ADP + Phosphoenolpyruvate + CO2 (R00341, EC 4.1.1.49). Catalysed by phosphoenolpyruvate carboxykinase (ATP): pckA (ASN_3401).
2. Phosphoenolpyruvate <=> 2-Phospho-D-glycerate. 2-Phospho-D-glycerate <=> Phosphoenolpyruvate + H2O (R00658, EC 4.2.1.11). Catalysed by enolase 1/2/3: eno (ASN_3765).
3. 2-Phospho-D-glycerate <=> 3-Phospho-D-glycerate (R01518, EC 5.4.2.11, 5.4.2.12). Catalysed by 2,3-bisphosphoglycerate-independent phosphoglycerate mutase: gpm (ASN_171); 2,3-bisphosphoglycerate-dependent phosphoglycerate mutase: ASN_343.
4. 3-Phospho-D-glycerate <=> 3-Phospho-D-glyceroyl phosphate. ATP + 3-Phospho-D-glycerate <=> ADP + 3-Phospho-D-glyceroyl phosphate (R01512, EC 2.7.2.3). Catalysed by phosphoglycerate kinase: pgk (ASN_1587).
5. 3-Phospho-D-glyceroyl phosphate <=> D-Glyceraldehyde 3-phosphate. D-Glyceraldehyde 3-phosphate + Orthophosphate + NAD+ <=> 3-Phospho-D-glyceroyl phosphate + NADH + H+ (R01061, EC 1.2.1.12). Catalysed by glyceraldehyde 3-phosphate dehydrogenase (phosphorylating): gapA (ASN_1586).
6. D-Glyceraldehyde 3-phosphate <=> Glycerone phosphate (R01015, EC 5.3.1.1). Catalysed by triosephosphate isomerase (TIM): tpiA (ASN_3624).
7. Glycerone phosphate + D-Glyceraldehyde 3-phosphate <=> D-Fructose 1,6-bisphosphate. D-Fructose 1,6-bisphosphate <=> Glycerone phosphate + D-Glyceraldehyde 3-phosphate (R01068, EC 4.1.2.13). Catalysed by fructose-bisphosphate aldolase, class I: fbaB (ASN_2279).
8. D-Fructose 1,6-bisphosphate => D-Fructose 6-phosphate. D-Fructose 1,6-bisphosphate + H2O <=> D-Fructose 6-phosphate + Orthophosphate (R00762, EC 3.1.3.11). Catalysed by fructose-1,6-bisphosphatase II / sedoheptulose-1,7-bisphosphatase: glpX (ASN_1024).

## Reaction sequence 2
1. Pyruvate + Thiamin diphosphate => 2-(alpha-Hydroxyethyl)thiamine diphosphate. Pyruvate + Thiamin diphosphate <=> 2-(alpha-Hydroxyethyl)thiamine diphosphate + CO2 (R00014, EC 1.2.4.1, 4.1.1.1). Catalysed by pyruvate dehydrogenase E1 component subunit alpha: pdhA (ASN_3631); pyruvate dehydrogenase E1 component subunit beta: pdhB (ASN_3632); pyruvate decarboxylase: pdc (ASN_888).
2. 2-(alpha-Hydroxyethyl)thiamine diphosphate + Enzyme N6-(lipoyl)lysine <=> [Dihydrolipoyllysine-residue acetyltransferase] S-acetyldihydrolipoyllysine + Thiamin diphosphate (R03270, EC 1.2.4.1). Catalysed by pyruvate dehydrogenase E1 component subunit alpha: pdhA; pyruvate dehydrogenase E1 component subunit beta: pdhB.
3. [Dihydrolipoyllysine-residue acetyltransferase] S-acetyldihydrolipoyllysine <=> Acetyl-CoA + Enzyme N6-(dihydrolipoyl)lysine. Acetyl-CoA + Enzyme N6-(dihydrolipoyl)lysine <=> CoA + [Dihydrolipoyllysine-residue acetyltransferase] S-acetyldihydrolipoyllysine (R02569, EC 2.3.1.12). Catalysed by pyruvate dehydrogenase E2 component (dihydrolipoyllysine-residue acetyltransferase): acoC (ASN_2777), pdhC (ASN_3633).
  Alternative to steps 1-3: Pyruvate => Acetyl-CoA. Pyruvate + CoA + NAD+ <=> Acetyl-CoA + CO2 + NADH + H+ (R00209, EC 1.2.1.104). Catalysed by pyruvate dehydrogenase E1 component subunit alpha: pdhA; pyruvate dehydrogenase E1 component subunit beta: pdhB; dihydrolipoyl dehydrogenase: sucC (ASN_381), pdhD (ASN_3634); pyruvate dehydrogenase E2 component (dihydrolipoyllysine-residue acetyltransferase): acoC, pdhC. Alternatively: 2 Reduced ferredoxin + Acetyl-CoA + CO2 + 2 H+ <=> 2 Oxidized ferredoxin + Pyruvate + CoA (R01196, EC 1.2.7.1). Catalysed by pyruvate-ferredoxin/flavodoxin oxidoreductase: porA (ASN_2513). Alternatively: Pyruvate + CoA + Oxidized flavodoxin <=> Acetyl-CoA + CO2 + Reduced flavodoxin (R10866, EC 1.2.8.1). Catalysed by pyruvate-ferredoxin/flavodoxin oxidoreductase: porA.
4. Enzyme N6-(dihydrolipoyl)lysine <=> Enzyme N6-(lipoyl)lysine. Enzyme N6-(dihydrolipoyl)lysine + NAD+ <=> Enzyme N6-(lipoyl)lysine + NADH + H+ (R07618, EC 1.8.1.4). Catalysed by dihydrolipoyl dehydrogenase: sucC, pdhD.

## Reaction sequence 3 (genes listed for only part of it)
1. alpha-D-Glucose => alpha-D-Glucose 6-phosphate. Reaction R01786 or R02189 or R09085. No gene is listed for this step.
2. alpha-D-Glucose 6-phosphate <=> D-Fructose 6-phosphate (R13199, EC 5.3.1.9). Catalysed by transaldolase / glucose-6-phosphate isomerase: tal (ASN_2674).
3. D-Fructose 6-phosphate => D-Fructose 1,6-bisphosphate. Reaction R00756 or R05805. No gene is listed for this step.
4. D-Fructose 1,6-bisphosphate <=> Glycerone phosphate + D-Glyceraldehyde 3-phosphate. Reaction R01068 (fbaB), as in step 7 of reaction sequence 1.
5. Glycerone phosphate <=> D-Glyceraldehyde 3-phosphate. Reaction R01015 (tpiA), as in step 6 of reaction sequence 1.
6. D-Glyceraldehyde 3-phosphate <=> 3-Phospho-D-glyceroyl phosphate. Reaction R01061 (gapA), as in step 5 of reaction sequence 1.
7. 3-Phospho-D-glyceroyl phosphate <=> 3-Phospho-D-glycerate. Reaction R01512 (pgk), as in step 4 of reaction sequence 1.
8. 3-Phospho-D-glycerate <=> 2-Phospho-D-glycerate. Reaction R01518 (gpm, ASN_343), as in step 3 of reaction sequence 1.
9. 2-Phospho-D-glycerate <=> Phosphoenolpyruvate. Reaction R00658 (eno), as in step 2 of reaction sequence 1.
10. Phosphoenolpyruvate => Pyruvate. ATP + Pyruvate <=> ADP + Phosphoenolpyruvate (R00200, EC 2.7.1.40). Catalysed by pyruvate kinase: pykA (ASN_2799).

## Further reactions
  alpha-D-Glucose <=> beta-D-Glucose (R01602, EC 5.1.3.3). Catalysed by aldose 1-epimerase: galM (ASN_2832).
  alpha-D-Glucose 6-phosphate <=> beta-D-Glucose 6-phosphate (R02739, EC 5.3.1.9). Catalysed by transaldolase / glucose-6-phosphate isomerase: tal.
  alpha-D-Glucose 6-phosphate <=> beta-D-Fructose 6-phosphate (R02740, EC 5.3.1.9). Catalysed by transaldolase / glucose-6-phosphate isomerase: tal.
  Pyruvate <=> Phosphoenolpyruvate. ATP + Pyruvate + Orthophosphate <=> AMP + Phosphoenolpyruvate + Diphosphate (R00206, EC 2.7.9.1). Catalysed by pyruvate, orthophosphate dikinase: ppdK (ASN_619).
  Acetate => Acetyl-CoA. ATP + Acetate + CoA <=> AMP + Diphosphate + Acetyl-CoA (R00235, EC 6.2.1.1). Catalysed by acetyl-CoA synthetase: acs (ASN_2935), acs (ASN_1553).
  2-(alpha-Hydroxyethyl)thiamine diphosphate => Acetaldehyde. Acetaldehyde + Thiamin diphosphate <=> 2-(alpha-Hydroxyethyl)thiamine diphosphate (R00755, EC 4.1.1.1). Catalysed by pyruvate decarboxylase: pdc.
  Acetaldehyde <=> Acetate. Acetaldehyde + NAD+ + H2O <=> Acetate + NADH + H+ (R00710, EC 1.2.1.3). Catalysed by aldehyde dehydrogenase (NAD+): ASN_2160.
  Ethanol <=> Acetaldehyde. Ethanol + NADP+ <=> Acetaldehyde + NADPH + H+ (R00746, EC 1.1.1.2). Catalysed by alcohol dehydrogenase (NADP+): adhC (ASN_456).
  Ethanol <=> Acetaldehyde. Ethanol + NAD+ <=> Acetaldehyde + NADH + H+ (R00754, EC 1.1.1.1). Catalysed by S-(hydroxymethyl)glutathione dehydrogenase / alcohol dehydrogenase: adhC (ASN_2313), adhC (ASN_1303), frmA (ASN_1465), adhC (ASN_2453); alcohol dehydrogenase, propanol-preferring: adh (ASN_1601), adh (ASN_315).
  D-Glucose 1-phosphate <=> alpha-D-Glucose 6-phosphate (R00959, EC 5.4.2.2). Catalysed by phosphoglucomutase: pgm (ASN_2813).
  Ethanol <=> Acetaldehyde. Ethanol + 2 Ferricytochrome c <=> 2 Ferrocytochrome c + Acetaldehyde + 2 H+ (R05198, EC 1.1.2.8). Catalysed by alcohol dehydrogenase (cytochrome c): adhA (ASN_1348).
  Ethanol => Acetaldehyde. Ethanol + Ubiquinone <=> Acetaldehyde + Ubiquinol (R09479, EC 1.1.5.5). Catalysed by alcohol dehydrogenase (quinone), dehydrogenase subunit: adhA (ASN_1513), adhA (ASN_1383); alcohol dehydrogenase (quinone), cytochrome c subunit: adhB (ASN_1514), ASN_2761, ASN_3435.

This pathway is Glycolysis / Gluconeogenesis - Acetobacter senegalensis.
KEGG pathway asz00010
Class: Metabolism > Carbohydrate metabolism

Glycolysis is the process of converting glucose into pyruvate and generating small amounts of ATP (energy) and NADH (reducing power). It is a central pathway that produces important precursor metabolites: six-carbon compounds of glucose-6P and fructose-6P and three-carbon compounds of glycerone-P, glyceraldehyde-3P, glycerate-3P, phosphoenolpyruvate, and pyruvate. Acetyl-CoA, another important precursor metabolite, is produced by oxidative decarboxylation of pyruvate. When the enzyme genes of this pathway are examined in completely sequenced genomes, the reaction steps of three-carbon compounds from glycerone-P to pyruvate form a conserved core module, which is found in almost all organisms and which sometimes contains operon structures in bacterial genomes. Gluconeogenesis is a synthesis pathway of glucose from noncarbohydrate precursors. It is essentially a reversal of glycolysis with minor variations of alternative paths.

## Modules complete in this genome
  Glycolysis, core module involving three-carbon compounds (M00002)
  Gluconeogenesis, oxaloacetate => fructose-6P (M00003)
  Pyruvate oxidation, pyruvate => acetyl-CoA (M00307)
